One subsystem of phaeogem Aureococcus anophagefferens, a genome-scale metabolic model of Aureococcus anophagefferens: 3 reactions and 1 gene.

reaction | equation | compartment | EC | gene rule | PMID
L-Ascorbate:hydrogen-peroxide oxidoreductase | 2 L-ascorbate + hydrogen peroxide => L-ascorbate + dehydroascorbate + 2 H2O | cytosol | - | EGB09787 | -
RXN-12869 | 2 dehydroascorbate + dioxygen => 2 cyclic-2,3-O-oxalyl-L-threonate | cytosol | - | - | -
RXN-12872 | cyclic-2,3-O-oxalyl-L-threonate => cyclic- 3,4-O-oxalyl-L-threonate | cytosol | - | - | -

Subsystem: L-ascorbate degradation III